D-glucarate degradation in Paraburkholderia piptadeniae

Class: Carbohydrate acid metabolism. Proteins placed by automatic annotation (unreviewed entries).

Sub-pathway: 2,5-dioxopentanoate from D-glucarate
Step 1 of 2: glucarate dehydratase (EC 4.2.1.40). Genes: gudD (BN2476_670070, A0A1N7SNV4)
  D-glucarate = 5-dehydro-4-deoxy-D-glucarate + H2O [RHEA:14573]
Step 2 of 2: 5-dehydro-4-deoxyglucarate dehydratase (EC 4.2.1.41). Genes: BN2476_670071 (A0A1N7SPZ6)
  5-dehydro-4-deoxy-D-glucarate + H(+) = 2,5-dioxopentanoate + CO2 + H2O [RHEA:24608]
